DNASE2B: predicted functional interactions
Reactome functional interaction network. Organism: Homo sapiens.

DNASE2B has a predicted functional interaction (classifier score) with DNASE2 (0.91).